MapMan bin: Lipid metabolism > sphingolipid biosynthesis > glycosylinositol phosphorylceramide (GIPC) biosynthesis
Species: Fragaria vesca
Database: MapMan bin assignment (PLAZA 5.0)
Identifier: 5.4.14
Parent bin: Lipid metabolism > sphingolipid biosynthesis
Child terms with annotated genes: Lipid metabolism > sphingolipid biosynthesis > glycosylinositol phosphorylceramide (GIPC) biosynthesis > inositol phosphorylceramide synthase (IPCS) (2); Lipid metabolism > sphingolipid biosynthesis > glycosylinositol phosphorylceramide (GIPC) biosynthesis > inositol phosphorylceramide glucuronosyltransferase (IPUT1) (1); Lipid metabolism > sphingolipid biosynthesis > glycosylinositol phosphorylceramide (GIPC) biosynthesis > GIPC mannosyltransferase (GMT1) (1); Lipid metabolism > sphingolipid biosynthesis > glycosylinositol phosphorylceramide (GIPC) biosynthesis > GIPC N-acetylglucosamine transferase (GINT1) (1)

Lipid metabolism > sphingolipid biosynthesis > glycosylinositol phosphorylceramide (GIPC) biosynthesis > inositol phosphorylceramide synthase (IPCS) (2):
FvH4_6g12480, FvH4_3g37390

Lipid metabolism > sphingolipid biosynthesis > glycosylinositol phosphorylceramide (GIPC) biosynthesis > inositol phosphorylceramide glucuronosyltransferase (IPUT1) (1):
FvH4_6g01530

Lipid metabolism > sphingolipid biosynthesis > glycosylinositol phosphorylceramide (GIPC) biosynthesis > GIPC mannosyltransferase (GMT1) (1):
- FvH4_7g24130

Lipid metabolism > sphingolipid biosynthesis > glycosylinositol phosphorylceramide (GIPC) biosynthesis > GIPC N-acetylglucosamine transferase (GINT1) (1):
- FvH4_7g07030
